A KEGG organism pathway
Organism: Ornithodoros turicata (relapsing fever tick) (Eukaryotes > Animals > other Arthropods > Chelicerates)
Projected from a reference pathway through KEGG orthologs, so not all of it need apply to this organism.
Only part of this genome's gene assignments is listed here.

## Interactions and regulation (reference wiring, genes placed by orthology)
Acetylcholine activates mAChR-A.
N-Acetylaspartylglutamate activates Nmdar1.
L-Glutamate activates Nmdar1/135394969 [GRIA3].
L-Aspartate activates Nmdar1/135394969 [GRIA3].
L-Cysteate activates Nmdar1/135394969 [GRIA3].
L-Homocysteic acid activates Nmdar1/135394969 [GRIA3].
L-Glutamate/L-Aspartate/L-Cysteate activates mGluR.

## Genes
mAChR-A (135396744): muscarinic acetylcholine receptor M3 [K04131]
135399107: hypocretin (orexin) receptor 2 [K04239]
mGluR (135400741): metabotropic glutamate receptor 3 [K04606]
135394969: glutamate receptor 3 [K05199]
Nmdar1 (135400859): glutamate receptor ionotropic, NMDA 1 [K05208]
Gpa2 (135399949): glycoprotein hormone alpha-2 [K25483]

Name of this pathway: Neuroactive ligand-receptor interaction - Ornithodoros turicata (relapsing fever tick)
KEGG pathway oti04080
Class: Environmental Information Processing > Signaling molecules and interaction
